UDP-N-acetyl-alpha-D-glucosamine biosynthesis in Halovulum dunhuangense

Class: Nucleotide-sugar biosynthesis. Proteins placed by automatic annotation (unreviewed entries).

Sub-pathway: UDP-N-acetyl-alpha-D-glucosamine from N-acetyl-alpha-D-glucosamine 1-phosphate
Step 1 of 1: UDP-N-acetylglucosamine diphosphorylase (EC 2.7.7.23); glucosamine-1-phosphate N-acetyltransferase (EC 2.3.1.157). Genes: glmU (HMH01_11685, A0A849L414)
  N-acetyl-alpha-D-glucosamine 1-phosphate + UTP + H(+) = UDP-N-acetyl-alpha-D-glucosamine + diphosphate [RHEA:13509]
  alpha-D-glucosamine 1-phosphate + acetyl-CoA = N-acetyl-alpha-D-glucosamine 1-phosphate + CoA + H(+) [RHEA:13725]
